Organism: Elaeis guineensis
Source: MapMan bin assignment (PLAZA 5.0)

Genes assigned to this bin (9):
p5.00_sc00003_p0064, p5.00_sc00003_p0102, p5.00_sc00009_p0049, p5.00_sc00069_p0101, p5.00_sc00070_p0081, p5.00_sc00099_p0071, p5.00_sc00099_p0111, p5.00_sc00184_p0012, p5.00_sc00383_p0008

MapMan bin: Carbohydrate metabolism > nucleotide sugar biosynthesis > UDP-D-xylose biosynthesis > UDP-D-glucuronic acid decarboxylase
Identifier: 3.13.5.1
Parent bin: Carbohydrate metabolism > nucleotide sugar biosynthesis > UDP-D-xylose biosynthesis
